Tetrahydrofolate biosynthesis in Streptomyces chartreusis NRRL 3882

Class: Cofactor biosynthesis. Proteins placed by automatic annotation (unreviewed entries).

Sub-pathway: 2-amino-4-hydroxy-6-hydroxymethyl-7,8-dihydropteridine diphosphate from 7,8-dihydroneopterin triphosphate
Step 3 of 4: dihydroneopterin aldolase (EC 4.1.2.25). Genes: folB (SCNRRL3882_3513, A0A2N9B9M5)
  7,8-dihydroneopterin = 6-hydroxymethyl-7,8-dihydropterin + glycolaldehyde [RHEA:10540]
Step 4 of 4: 2-amino-4-hydroxy-6-hydroxymethyldihydropteridine diphosphokinase (EC 2.7.6.3). Genes: folK (SCNRRL3882_3514, A0A2N9B9L6)
  6-hydroxymethyl-7,8-dihydropterin + ATP = (7,8-dihydropterin-6-yl)methyl diphosphate + AMP + H(+) [RHEA:11412]

Sub-pathway: 7,8-dihydrofolate from 2-amino-4-hydroxy-6-hydroxymethyl-7,8-dihydropteridine diphosphate and 4-aminobenzoate
Step 1 of 2: dihydropteroate synthase (EC 2.5.1.15). Genes: folP1 (SCNRRL3882_3511, A0A2N9B9Q8)
  (7,8-dihydropterin-6-yl)methyl diphosphate + 4-aminobenzoate = 7,8-dihydropteroate + diphosphate [RHEA:19949]

Not placed at a step:
Other members. Genes: folP2 (SCNRRL3882_2752, A0A2N9B7J1)
